# One carbon pool by folate - Paralcaligenes sp. KSB-10
KEGG pathway park00670
Organism: Paralcaligenes sp. KSB-10 (Prokaryotes > Bacteria > Betaproteobacteria > Paralcaligenes)
Projected from a reference pathway through KEGG orthologs, so not all of it need apply to this organism.
Class: Metabolism > Metabolism of cofactors and vitamins

## C1-unit interconversion, prokaryotes (module M00140, partly present)
(1) Tetrahydrofolate <=> 5,10-Methylenetetrahydrofolate. 5,10-Methylenetetrahydrofolate + Glycine + H2O <=> Tetrahydrofolate + L-Serine (R00945, EC 2.1.2.1). Catalysed by glycine hydroxymethyltransferase: LSG25_11765.
(2) 5,10-Methylenetetrahydrofolate <=> 5,10-Methenyltetrahydrofolate. 5,10-Methylenetetrahydrofolate + NADP+ <=> 5,10-Methenyltetrahydrofolate + NADPH (R01220, EC 1.5.1.5). Catalysed by methylenetetrahydrofolate dehydrogenase (NADP+) / methenyltetrahydrofolate cyclohydrolase: folD (LSG25_03100).
(3) 5,10-Methenyltetrahydrofolate <=> 10-Formyltetrahydrofolate. 5,10-Methenyltetrahydrofolate + H2O <=> 10-Formyltetrahydrofolate + H+ (R01655, EC 3.5.4.9). Catalysed by methylenetetrahydrofolate dehydrogenase (NADP+) / methenyltetrahydrofolate cyclohydrolase: folD.
(4) 10-Formyltetrahydrofolate <=> Tetrahydrofolate. Reaction R00943. No gene is listed for this step.

## Further reactions
- 5-Methyltetrahydrofolate <=> Tetrahydrofolate. 5-Methyltetrahydrofolate + L-Homocysteine <=> Tetrahydrofolate + L-Methionine (R00946, EC 2.1.1.13). Catalysed by 5-methyltetrahydrofolate--homocysteine methyltransferase: metH (LSG25_18435).
- Tetrahydrofolate <=> 5,10-Methylenetetrahydrofolate. [Protein]-S8-aminomethyldihydrolipoyllysine + Tetrahydrofolate <=> Dihydrolipoylprotein + 5,10-Methylenetetrahydrofolate + Ammonia (R04125, EC 2.1.2.10). Catalysed by glycine cleavage system T protein (aminomethyltransferase): gcvT (LSG25_19215).
- 5,10-Methylenetetrahydrofolate <=> Dihydrofolate. dUMP + 5,10-Methylenetetrahydrofolate <=> Dihydrofolate + dTMP (R02101, EC 2.1.1.45). Catalysed by thymidylate synthase: LSG25_19250.
- Dihydrofolate <=> Tetrahydrofolate. Tetrahydrofolate + NAD+ <=> Dihydrofolate + NADH + H+ (R00936, EC 1.5.1.3). Catalysed by dihydrofolate reductase: LSG25_19245.
- Dihydrofolate <=> Tetrahydrofolate. Tetrahydrofolate + NADP+ <=> Dihydrofolate + NADPH + H+ (R00939, EC 1.5.1.3). Catalysed by dihydrofolate reductase: LSG25_19245.
- 5,10-Methylenetetrahydrofolate => 5-Methyltetrahydrofolate. 5-Methyltetrahydrofolate + NAD+ <=> 5,10-Methylenetetrahydrofolate + NADH + H+ (R07168, EC 1.5.1.54). Catalysed by methylenetetrahydrofolate reductase (NADH): metF (LSG25_17600).
- 5,10-Methenyltetrahydrofolate => Folinic acid. Folinic acid <=> 5,10-Methenyltetrahydrofolate + H2O (R02300, EC 2.1.2.10). Catalysed by glycine cleavage system T protein (aminomethyltransferase): gcvT.
- Folinic acid => 5,10-Methenyltetrahydrofolate. ATP + Folinic acid + H+ <=> ADP + Orthophosphate + 5,10-Methenyltetrahydrofolate (R02301, EC 6.3.3.2). Catalysed by 5-formyltetrahydrofolate cyclo-ligase: LSG25_17605.
- 5,10-Methenyltetrahydrofolate => Tetrahydrofolate. 5'-Phosphoribosylglycinamide + 5,10-Methenyltetrahydrofolate + H2O <=> 5'-Phosphoribosyl-N-formylglycinamide + Tetrahydrofolate (R04326, EC 2.1.2.2). Catalysed by phosphoribosylglycinamide formyltransferase 1: purN (LSG25_00950).
- 10-Formyltetrahydrofolate => Tetrahydrofolate. 10-Formyltetrahydrofolate + H2O <=> Formate + Tetrahydrofolate (R00944, EC 3.5.1.10). Catalysed by formyltetrahydrofolate deformylase: purU (LSG25_10550), purU (LSG25_10925).
- 10-Formyltetrahydrofolate => Tetrahydrofolate. L-Methionyl-tRNA + 10-Formyltetrahydrofolate <=> Tetrahydrofolate + N-Formylmethionyl-tRNA (R03940, EC 2.1.2.9). Catalysed by methionyl-tRNA formyltransferase: fmt (LSG25_12495).
- 10-Formyltetrahydrofolate <=> Tetrahydrofolate. 10-Formyltetrahydrofolate + 5'-Phosphoribosylglycinamide <=> Tetrahydrofolate + 5'-Phosphoribosyl-N-formylglycinamide (R04325, EC 2.1.2.2). Catalysed by phosphoribosylglycinamide formyltransferase 1: purN.
- 10-Formyltetrahydrofolate <=> Tetrahydrofolate. 10-Formyltetrahydrofolate + 1-(5'-Phosphoribosyl)-5-amino-4-imidazolecarboxamide <=> Tetrahydrofolate + 1-(5'-Phosphoribosyl)-5-formamido-4-imidazolecarboxamide (R04560, EC 2.1.2.3). Catalysed by phosphoribosylaminoimidazolecarboxamide formyltransferase / IMP cyclohydrolase: purH (LSG25_10410).
- Folate => Tetrahydrofolate. Tetrahydrofolate + 2 NAD+ <=> Folate + 2 NADH + 2 H+ (R00937, EC 1.5.1.3). Catalysed by dihydrofolate reductase: LSG25_19245.
- Folate => Tetrahydrofolate. Tetrahydrofolate + 2 NADP+ <=> Folate + 2 NADPH + 2 H+ (R00940, EC 1.5.1.3). Catalysed by dihydrofolate reductase: LSG25_19245.
- Folate <=> Dihydrofolate. Dihydrofolate + NAD+ <=> Folate + NADH + H+ (R02235, EC 1.5.1.3). Catalysed by dihydrofolate reductase: LSG25_19245.
- Folate <=> Dihydrofolate. Dihydrofolate + NADP+ <=> Folate + NADPH + H+ (R02236, EC 1.5.1.3). Catalysed by dihydrofolate reductase: LSG25_19245.

## Modules complete in this genome
- Glycine cleavage system (M00621)
